EMBL GEMs Staphylococcus condimenti DSM 11674: Cell Envelope Biosynthesis
Organism: Staphylococcus condimenti DSM 11674
53 reactions and 26 genes.
The model file names no subsystems; reactions are grouped by the subsystem or pathway that their identifiers have in BiGG, VMH, KEGG or MetaCyc, so a group may be only a fragment of its pathway.

- (R)-3-Hydroxytetradecanoyl-[acyl-carrier protein] → H2O + Trans-Tetradec-2-enoyl-[acyl-carrier protein] in the cytosol. 3-hydroxyacyl-[acyl-carrier-protein] dehydratase (n-C14:0) (EC 4.2.1.59), no gene assigned.
- H+ + NADH + Trans-Tetradec-2-enoyl-[acyl-carrier protein] → Myristoyl-ACP (n-C14:0ACP) + NAD+ in the cytosol. Enoyl-[acyl-carrier-protein] reductase (NADH) (n-C14:0) (EC 2.3.1.-), encoded by EL167_RS10265.
- 2 D-Alanine + ATP ⇌ ADP + D-Alanyl-D-alanine + H+ + Phosphate in the cytosol. D-alanine-D-alanine ligase (reversible) (EC 6.3.2.4), encoded by EL167_RS04450.
- D-Alanyl-D-alanine + ATP + UDP-N-acetylmuramoyl-L-alanyl-D-gamma-glutamyl-meso-2,6-diaminopimelate → ADP + H+ + Phosphate + UDP-N-acetylmuramoyl-L-alanyl-D-glutamyl-meso-2,6-diaminopimeloyl-D-alanyl-D-alanine in the cytosol. UDP-N-acetylmuramoyl-L-alanyl-D-glutamyl-meso-2,6-diaminopimeloyl-D-alanyl-D-alanine synthetase (EC 6.3.2.10), encoded by EL167_RS04455.
- Undecaprenyl phosphate + UDP-N-acetylmuramoyl-L-alanyl-D-glutamyl-meso-2,6-diaminopimeloyl-D-alanyl-D-alanine → Undecaprenyl-diphospho-N-acetylmuramoyl-L-alanyl-D-glutamyl-meso-2,6-diaminopimeloyl-D-alanyl-D-alanine + UMP in the cytosol. Phospho-N-acetylmuramoyl-pentapeptide-transferase (meso-2,6-diaminopimelate) (EC 2.7.8.13), encoded by mraY.
- UDP-N-acetyl-D-glucosamine + Undecaprenyl-diphospho-N-acetylmuramoyl-L-alanyl-D-glutamyl-meso-2,6-diaminopimeloyl-D-alanyl-D-alanine → H+ + Undecaprenyl-diphospho-N-acetylmuramoyl-(N-acetylglucosamine)-L-ala-D-glu-meso-2,6-diaminopimeloyl-D-ala-D-ala + UDP in the cytosol. UDP-N-acetylglucosamine-N-acetylmuramyl-(pentapeptide)pyrophosphoryl-undecaprenol N-acetylglucosamine transferase (EC 2.4.1.227), encoded by EL167_RS07080.
- Ethanolamine → Acetaldehyde + Ammonium in the cytosol. Ethanolamine ammonia-lyase (EC 4.3.1.7), no gene assigned.
- Decanoyl-CoA (n-C10:0CoA) + H2O → CoA + Decanoate (n-C10:0) + H+ in the cytosol. Fatty-acid-CoA thioesterase (decanoate) (EC 3.1.2.2), no gene assigned.
- Acyl carrier protein + ATP + Decanoate (n-C10:0) → AMP + Decanoyl-ACP (n-C10:0ACP) + Diphosphate in the cytosol. Acyl-[acyl-carrier-protein] synthetase  (n-C10:0) (EC 6.2.1.20), no gene assigned.
- Decanoyl-ACP (n-C10:0ACP) + H+ + Malonyl-[acyl-carrier protein] → 3-Oxododecanoyl-[acyl-carrier protein] + Acyl carrier protein + CO2 in the cytosol. 3-oxoacyl-[acyl-carrier-protein] synthase (n-C12:0) (EC 2.3.1.86), no gene assigned.
- 3-Oxododecanoyl-[acyl-carrier protein] + H+ + NADPH ⇌ (R)-3-Hydroxydodecanoyl-[acyl-carrier protein] + NADP+ in the cytosol. 3-oxoacyl-[acyl-carrier-protein] reductase (n-C12:0) (EC 2.3.1.86), encoded by fabG or EL167_RS00945.
- (R)-3-Hydroxydodecanoyl-[acyl-carrier protein] → H2O + Trans-Dodec-2-enoyl-[acyl-carrier protein] in the cytosol. 3-hydroxyacyl-[acyl-carrier-protein] dehydratase (n-C12:0) (EC 4.2.1.59), no gene assigned.
- H+ + NADH + Trans-Dodec-2-enoyl-[acyl-carrier protein] → Dodecanoyl-ACP (n-C12:0ACP) + NAD+ in the cytosol. Enoyl-[acyl-carrier-protein] reductase (NADH) (n-C12:0) (EC 2.3.1.-), encoded by EL167_RS10265.
- Acyl carrier protein + ATP + Tetradecanoate (n-C14:0) → AMP + Myristoyl-ACP (n-C14:0ACP) + Diphosphate in the cytosol. Acyl-[acyl-carrier-protein] synthetase (n-C14:0) (EC 6.2.1.20), no gene assigned.
- Acyl carrier protein + ATP + Tetradecenoate (n-C14:1) → AMP + Diphosphate + Cis-tetradec-7-enoyl-[acyl-carrier protein] (n-C14:1) in the cytosol. Acyl-[acyl-carrier-protein] synthetase  (n-C14:1) (EC 6.2.1.20), no gene assigned.
- Acyl carrier protein + ATP + Hexadecanoate (n-C16:0) → AMP + Palmitoyl-ACP (n-C16:0ACP) + Diphosphate in the cytosol. Acyl-[acyl-carrier-protein] synthetase  (n-C16:0) (EC 6.2.1.20), no gene assigned.
- Acyl carrier protein + ATP + Hexadecenoate (n-C16:1) → AMP + Cis-hexadec-9-enoyl-[acyl-carrier protein] (n-C16:1) + Diphosphate in the cytosol. Acyl-[acyl-carrier-protein] synthetase  (n-C16:1), no gene assigned.
- Acyl carrier protein + ATP + Octadecenoate (n-C18:1) → AMP + Cis-octadec-11-enoyl-[acyl-carrier protein] (n-C18:1) + Diphosphate in the cytosol. Acyl-[acyl-carrier-protein] synthetase  (n-C18:1), no gene assigned.
- Acyl carrier protein + ATP + Octadecanoate (n-C18:0) → AMP + Octadecanoyl-ACP (n-C18:0ACP) + Diphosphate in the cytosol. Acyl-[acyl-carrier-protein] synthetase  (n-C18:0) (EC 6.2.1.20), no gene assigned.
- Acyl carrier protein + ATP + Dodecanoate (n-C12:0) → AMP + Dodecanoyl-ACP (n-C12:0ACP) + Diphosphate in the cytosol. Acyl-[acyl-carrier-protein] synthetase  (n-C12:0) (EC 6.2.1.), no gene assigned.
- H2O + Tetradecanoyl-CoA (n-C14:0CoA) → CoA + H+ + Tetradecanoate (n-C14:0) in the cytosol. Fatty-acid-CoA thioesterase (tetradecanoate) (EC 3.1.2.2), encoded by WP_047132855.1.
- H2O + Palmitoyl-CoA (n-C16:0CoA) → CoA + H+ + Hexadecanoate (n-C16:0) in the cytosol. Fatty-acid-CoA thioesterase (hexadecanoate) (EC 3.1.2.22), encoded by WP_047132855.1.
- H2O + Octadecenoyl-CoA (n-C18:1CoA) → CoA + H+ + Octadecenoate (n-C18:1) in the cytosol. Fatty-acid-CoA thioesterase (octadecenoate), no gene assigned.
- ATP [cytosol] + CoA [cytosol] + Dodecanoate (n-C12:0) [periplasm] + H+ [periplasm] → AMP [cytosol] + Dodecanoyl-CoA (n-C12:0CoA) [cytosol] + H+ [cytosol] + Diphosphate [cytosol]. Fatty-acid-CoA ligase (dodecanoate transport via vectoral Co-A coupling), no gene assigned.
- ATP [cytosol] + CoA [cytosol] + H+ [periplasm] + Tetradecenoate (n-C14:1) [periplasm] → AMP [cytosol] + H+ [cytosol] + Diphosphate [cytosol] + Tetradecenoyl-CoA (n-C14:1CoA) [cytosol]. Fatty-acid-CoA ligase (tetradecenoate transport via vectoral Co-A coupling), no gene assigned.
- H2O + Tetradecenoyl-CoA (n-C14:1CoA) → CoA + H+ + Tetradecenoate (n-C14:1) in the cytosol. Fatty-acid-CoA thioesterase (tetradecenoate), no gene assigned.
- ATP [cytosol] + CoA [cytosol] + H+ [periplasm] + Hexadecenoate (n-C16:1) [periplasm] → AMP [cytosol] + H+ [cytosol] + Hexadecenoyl-CoA (n-C16:1CoA) [cytosol] + Diphosphate [cytosol]. Fatty-acid-CoA ligase (hexadecenoate transport via vectoral Co-A coupling), no gene assigned.
- H2O + Hexadecenoyl-CoA (n-C16:1CoA) → CoA + H+ + Hexadecenoate (n-C16:1) in the cytosol. Fatty-acid-CoA thioesterase (hexadecenoate), encoded by WP_047132855.1.
- Acetyl-CoA + D-Glucosamine 1-phosphate → N-Acetyl-D-glucosamine 1-phosphate + CoA + H+ in the cytosol. Glucosamine-1-phosphate N-acetyltransferase (EC 2.3.1.157), encoded by glmU.
- N-Acetyl-D-glucosamine 1-phosphate + H+ + UTP → Diphosphate + UDP-N-acetyl-D-glucosamine in the cytosol. UDP-N-acetylglucosamine diphosphorylase (EC 2.7.7.23), encoded by EL167_RS03960 or glmU.
- Phosphoenolpyruvate + UDP-N-acetyl-D-glucosamine → Phosphate + UDP-N-acetyl-3-O-(1-carboxyvinyl)-D-glucosamine in the cytosol. UDP-N-acetylglucosamine 1-carboxyvinyltransferase (EC 2.5.1.7), encoded by EL167_RS04225 or murA.
- H+ + NADPH + UDP-N-acetyl-3-O-(1-carboxyvinyl)-D-glucosamine → NADP+ + UDP-N-acetylmuramate in the cytosol. UDP-N-acetylenolpyruvoylglucosamine reductase (EC 1.3.1.98), encoded by murB.
- L-Alanine + ATP + UDP-N-acetylmuramate → ADP + H+ + Phosphate + UDP-N-acetylmuramoyl-L-alanine in the cytosol. UDP-N-acetylmuramoyl-L-alanine synthetase (EC 6.3.2.8), encoded by murC.
- ATP + D-Glutamate + UDP-N-acetylmuramoyl-L-alanine → ADP + H+ + Phosphate + UDP-N-acetylmuramoyl-L-alanyl-D-glutamate in the cytosol. UDP-N-acetylmuramoyl-L-alanyl-D-glutamate synthetase (EC 6.3.2.9), encoded by murD.
- Meso-2,6-Diaminoheptanedioate + ATP + UDP-N-acetylmuramoyl-L-alanyl-D-glutamate → ADP + H+ + Phosphate + UDP-N-acetylmuramoyl-L-alanyl-D-gamma-glutamyl-meso-2,6-diaminopimelate in the cytosol. UDP-N-acetylmuramoyl-L-alanyl-D-glutamyl-meso-2,6-diaminopimelate synthetase (EC 6.3.2.13), encoded by EL167_RS09775 or murT.
- D-Glucose 1-phosphate + H+ + UTP → Diphosphate + UDPglucose in the cytosol. UTP-glucose-1-phosphate uridylyltransferase (irreversible) (EC 2.7.7.9), encoded by galU or galU.
- H2O + 2 NAD+ + UDPglucose → 3 H+ + 2 NADH + UDP-D-glucuronate in the cytosol. UDPglucose 6-dehydrogenase (EC 1.1.1.22), no gene assigned.
- D-Fructose 6-phosphate + L-Glutamine → D-Glucosamine 6-phosphate + L-Glutamate in the cytosol. Glutamine-fructose-6-phosphate transaminase (EC 2.6.1.16), encoded by glmS.
- D-Glucosamine 1-phosphate ⇌ D-Glucosamine 6-phosphate in the cytosol. Phosphoglucosamine mutase (EC 5.4.2.10), encoded by glmM.
- D-Glutamate ⇌ L-Glutamate in the cytosol. Glutamate racemase (EC 5.1.1.3), encoded by racE.
- H2O + Two linked disacharide pentapeptide and tripeptide murein units (uncrosslinked, middle of chain) → D-Alanine + Two linked disacharide tetrapeptide and tripeptide murein units (uncrosslinked, middle of chain) in the extracellular space. Murein D,D-carboxypeptidase (murein5p3p) (periplasm) (EC 3.4.16.4), encoded by pbp4.
- H2O + 1D-myo-Inositol 1-phosphate → Myo-Inositol + Phosphate in the cytosol. Myo-inositol 1-phosphatase (EC 3.1.3.25), encoded by WP_047131631.1 or EL167_RS08980.
- 2 Undecaprenyl-diphospho-N-acetylmuramoyl-(N-acetylglucosamine)-L-ala-D-glu-meso-2,6-diaminopimeloyl-D-ala-D-ala → 2 H+ + Two linked disacharide pentapeptide murein units (uncrosslinked, middle of chain) + 2 Undecaprenyl diphosphate in the extracellular space. Murein polymerizing transglycosylase, encoded by sgtB.
- Two linked disacharide pentapeptide murein units (uncrosslinked, middle of chain) → D-Alanine + Two disacharide linked murein units, pentapeptide crosslinked tetrapeptide (A2pm->D-ala) (middle of chain) in the extracellular space. Murein crosslinking transpeptidase 1A:(A2pm->D-ala) (periplasm), encoded by sgtB.
- H2O + Two disacharide linked murein units, pentapeptide crosslinked tetrapeptide (A2pm->D-ala) (middle of chain) → D-Alanine + Two disacharide linked murein units, tetrapeptide corsslinked tetrapeptide (A2pm->D-ala) (middle of chain) in the extracellular space. Murein D,D-carboxypeptidase (murein5px4p) (periplasm) (EC 3.4.16.4), encoded by pbp4.
- Two linked disacharide pentapeptide murein units (uncrosslinked, middle of chain) → D-Alanyl-D-alanine + Two disacharide linked murein units, pentapeptide corsslinked tripeptide (A2pm->A2pm) (middle of chain) in the extracellular space. Murein crosslinking transpeptidase 1B:(A2pm->A2pm) (periplasm), encoded by sgtB.
- H2O + Two linked disacharide pentapeptide murein units (uncrosslinked, middle of chain) → D-Alanine + Two linked disacharide pentapeptide and tetrapeptide murein units (uncrosslinked, middle of chain) in the extracellular space. Murein D,D-carboxypeptidase (murein5p5p) (periplasm) (EC 3.4.16.4), encoded by pbp4.
- H2O + Two linked disacharide pentapeptide and tetrapeptide murein units (uncrosslinked, middle of chain) → D-Alanine + Two linked disacharide tetrapeptide murein units (uncrosslinked, middle of chain) in the extracellular space. Murein D,D-carboxypeptidase (murein5p4p) (periplasm) (EC 3.4.16.4), encoded by pbp4.
- Two linked disacharide pentapeptide murein units (uncrosslinked, middle of chain) + Undecaprenyl-diphospho-N-acetylmuramoyl-(N-acetylglucosamine)-L-ala-D-glu-meso-2,6-diaminopimeloyl-D-ala-D-ala → H+ + Three linked disacharide pentapeptide murein units (uncrosslinked, middle of chain) + Undecaprenyl diphosphate in the extracellular space. Murein polymerizing transglycosylase 2 (three linked units), encoded by sgtB.
- Three linked disacharide pentapeptide murein units (uncrosslinked, middle of chain) → 2 D-Alanine + Three disacharide linked murein units (pentapeptide crosslinked tetrapeptide (A2pm->D-ala) tetrapeptide corsslinked tetrapeptide (A2pm->D-ala)) (middle of chain) in the extracellular space. Murein crosslinking transpeptidase 1A:(A2pm->D-ala) (periplasm), encoded by sgtB.
- H2O + Three disacharide linked murein units (pentapeptide crosslinked tetrapeptide (A2pm->D-ala) tetrapeptide corsslinked tetrapeptide (A2pm->D-ala)) (middle of chain) → D-Alanine + Three disacharide linked murein units (tetrapeptide crosslinked tetrapeptide (A2pm->D-ala) & tetrapeptide corsslinked tetrapeptide (A2pm->D-ala)) (middle of chain) in the extracellular space. Murein D,D-carboxypeptidase (murein5px4px4p) (periplasm) (EC 3.4.16.4), encoded by pbp4.
- H2O + Undecaprenyl diphosphate → H+ + Phosphate + Undecaprenyl phosphate in the cytosol. Undecaprenyl-diphosphatase, no gene assigned.
- Undecaprenyl phosphate + Uridine 5''-diphospho-{beta}-4-deoxy-4-amino-L-arabinose → Undecaprenyl phosphate-4-amino-4-deoxy-L-arabinose + UDP in the cytosol. Undecaprenyl phosphate 4-amino-4-deoxy L-arabinose synthase, encoded by EL167_RS01895.

Genes: fabG, EL167_RS00945, EL167_RS04450, EL167_RS10265, WP_047132855.1, glmU, galU, glmS, racE, sgtB, pbp4, WP_047131631.1, EL167_RS08980, mraY, glmM, EL167_RS09775, murT, EL167_RS04225, murA, EL167_RS03960, EL167_RS07080, murD, murC, murB, EL167_RS04455, EL167_RS01895